EMBL GEMs Idiomarina sediminum DSM 21906, a genome-scale metabolic model of Idiomarina sediminum DSM 21906: subsystems with one or two reactions
The model file names no subsystems; reactions are grouped by the subsystem or pathway that their identifiers have in BiGG, VMH, KEGG or MetaCyc, so a group may be only a fragment of its pathway.

Benzoate degradation
- CoA + 3-Oxoadipyl-CoA → Acetyl-CoA + Succinyl-CoA in the cytosol. 3-oxoadipyl-CoA thiolase (EC 2.3.1.174), no gene assigned.

Lipids
- Acetyl-CoA + Decanoyl CoA ⇌ 3-Oxododecanoyl-CoA + CoA in the cytosol. Acetyl CoA C acyltransferase  decanoyl CoA (EC 2.3.1.16), no gene assigned.
- NAD+ + Decanoyl CoA ⇌ Trans-Dec-2-enoyl-CoA + H+ + NADH in the cytosol. Acyl CoA dehydrogenase  decanoyl CoA (EC 1.1.1, 1.3.99.3), encoded by WP_026862045.1.

Vitamins and Cofactor Biosynthesis
- CoA + H2O → 2 H+ + Pantetheine 4'-phosphate + Adenosine 3',5'-bisphosphate in the cytosol. Acyl Carrier Protein Synthase (EC 3.6.1.-), encoded by WP_026860367.1.
- D-4'-Phosphopantothenate + CTP + L-Cysteine → N-((R)-4-Phosphopantothenoyl)-L-cysteine + CDP + H+ + Phosphate in the cytosol. Phosphopantothenate-cysteine ligase (EC 6.3.2.5), encoded by WP_026861338.1.

Propanoate metabolism
- ATP + CoA + Propionate (n-C3:0) → AMP + Propanoyl-CoA + Diphosphate in the cytosol. Acetyl-CoA synthase (propionate) (EC 6.2.1.17), encoded by WP_026861760.1.
- CoA + NAD+ + (S)-Methylmalonate semialdehyde → CO2 + NADH + Propanoyl-CoA in the cytosol. (S)-Methylmalonate semialdehyde:NAD+ oxidoreductase (CoA-propanoylating) (EC 1.2.1.27), encoded by WP_026862044.1.

Coenzymes and prosthetic groups
- 5-amino-1-(5-phospho-D-ribosyl)imidazole + H2O → 4-Amino-5-hydroxymethyl-2-methylpyrimidine + Glycolaldehyde + 0.5 O2 + Phosphate in the cytosol. 4 amino 5 hydroxymethyl 2 methylpyrimidine synthetase, no gene assigned.

TCA cycle
- NAD+ + Dihydrolipoamide → H+ + NADH + Lipoamide in the cytosol. Pyruvate dehydrogenase (dihydrolipoamide dehydrogenase) reversible (EC 1.8.1.4), no gene assigned.
- 2-Oxoglutarate + H+ + Lipoamide ⇌ CO2 + S Succinyldihydrolipoamide in the cytosol. Oxoglutarate dehydrogenase (lipoamide) (EC 1.2.4.2), no gene assigned.

Stickland Reaction
- 2-Oxoglutarate + D-Alanine ⇌ D-Glutamate + Pyruvate in the cytosol. D-alanine transaminase (EC 2.6.1.21), encoded by WP_026861872.1.

Redox Metabolism
- Formaldehyde + H2O + NAD+ → Formate + 2 H+ + NADH in the cytosol. Aldehyde dehydrogenase  formaldehyde  NAD (EC 1.2.1.46), encoded by WP_026860824.1.

Purine metabolism
- Allantoin [extracellular space] + H+ [extracellular space] ⇌ Allantoin [cytosol] + H+ [cytosol]. Allantoin transport in via proton symport, no gene assigned.

Respiratory chain
- 2 H+ [cytosol] + 2 Ferricytochrome c-553 [cytosol] + Menaquinol 6 [cytosol] → 4 H+ [extracellular space] + Menaquinone 6 [cytosol] + 2 Ferrocytochrome c-553 [cytosol]. BC10 new, no gene assigned.
- D-Lactate + Menaquinone 6 → Pyruvate + Menaquinol 6 in the cytosol. LDH D1, encoded by WP_026861295.1.

Alternate Carbon and Nitrogen source, Amines and Polyamines Metabolism
- Betaine aldehyde + H2O + NADP+ → Glycine betaine + 2 H+ + NADPH in the cytosol. Betaine-aldehyde dehydrogenase (EC 1.2.1.8), no gene assigned.

ROS Detoxification
- 2 H+ + Hydrogen peroxide + 2 Ferrocytochrome c-553 → 2 H2O + 2 Ferricytochrome c-553 in the cytosol. CCP (EC 1.11.1.5), encoded by WP_051207083.1.

Other Amino Acid Metabolism
- Choline + NAD+ → Betaine aldehyde + H+ + NADH in the cytosol. Choline dehydrogenase (EC 1.1.1.1), encoded by WP_026862296.1.

Other function
- Choline + FAD → Betaine aldehyde + FADH2 in the cytosol. Choline dehydrogenase  FAD dependent (EC 1.1.99.1), encoded by WP_026861676.1.

Nucleotides
- CMP + CTP ⇌ 2 CDP in the cytosol. Adenylate kinase, encoded by WP_026861935.1.
- CTP + DCMP ⇌ CDP + DCDP in the cytosol. Adenylate kinase, encoded by WP_026861935.1.

Glycine, serine and threonine metabolism
- Hydrogen sulfide + L-Serine → L-Cysteine + H2O in the cytosol. L-cysteine (EC 4.2.1.22), encoded by WP_026861321.1.

Membrane bioenergetics
- 2 H+ [cytosol] + 0.5 O2 [cytosol] + Menaquinol 7 [cytosol] → H2O [cytosol] + 2 H+ [extracellular space] + Menaquinone 7 [cytosol]. Menaquinol oxidase  71 protons, no gene assigned.
- H+ + NADH + Menaquinone 7 → NAD+ + Menaquinol 7 in the cytosol. NADH dehydrogenase  Menaquinone 7  no proton, encoded by WP_026860687.1.

Folate biosynthesis
- Dihydroneopterin → Glycolaldehyde + 2 Amino 4 hydroxy 6 hydroxymethyl 7 8 dihydropteridine in the cytosol. Dihydroneopterin aldolase, encoded by WP_026860450.1.
- 4-Aminobenzoate + 2 Amino 4 hydroxy 6 hydroxymethyl 7 8 dihydropteridine → Dihydropteroate + H2O in the cytosol. Dihydropteroate synthase, encoded by WP_026861856.1.

Riboflavin metabolism
- GTP + 3 H2O → Formate + 2 H+ + Diphosphate + 2 5 Diamino 6 hydroxy 4 5 phosphoribosylamino pyrimidine in the cytosol. GTP cyclohydrolase II, encoded by WP_026861911.1.
- H+ + H2O + 2 5 Diamino 6 hydroxy 4 5 phosphoribosylamino pyrimidine → 5-Amino-6-(5'-phosphoribosylamino)uracil + Ammonium in the cytosol. Diaminohydroxyphosphoribosylaminopyrimidine deaminase, encoded by WP_034728404.1.

Tetrahydrobiopterin
- H+ + NADH + 6,7-Dihydrobiopterin → NAD+ + Tetrahydrobiopterin in the cytosol. 6,7-dihydropteridine reductase (EC 1.5.1.34), no gene assigned.

Valine, leucine and isoleucine degradation
- H2O + 2-Methylprop-2-enoyl-CoA → (S)-3-Hydroxyisobutyryl-CoA in the cytosol. 3-hydroxyacyl-CoA dehydratase (3-hydroxyisobutyryl-CoA) (mitochondria) (EC 4.2.1.17), no gene assigned.

Fructose and mannose metabolism
- D-Fructose 1-phosphate ⇌ Dihydroxyacetone phosphate + D-Glyceraldehyde in the cytosol. D Fructose 1 phosphate D glyceraldehyde 3 phosphate lyase (EC 4.1.2.13), no gene assigned.

Glyoxylate and dicarboxylate metabolism
- Formate [cytosol] + 2 Ferricytochrome c6 [periplasm] → CO2 [cytosol] + H+ [cytosol] + 2 Ferrocytochrome c6 [periplasm]. Formate Dehydrogenase (ferrocytochrome c6) (periplasm), encoded by WP_084616870.1.
- Glycolate + O2 → Glyoxylate + Hydrogen peroxide in the cytosol. Glycolate oxidase (EC 1.1.3.15), encoded by WP_051207259.1.

Energy Metabolism
- 2 Fe3+ [extracellular space] + Ubiquinol [cytosol] → 2 Fe2+ [extracellular space] + 2 H+ [extracellular space] + Ubiquinone [cytosol]. Quinon:iron(III) oxidoreductase, no gene assigned.
- FADH2 + 2 NAD+ + Ferredoxin (reduced form 4:2) ⇌ FAD + 2 NADH + Ferredoxin (oxidized form 4:2) in the cytosol. NAD:FAD oxidoreductase, no gene assigned.

Iron uptake and metabolism
- 2 Flavodoxin semi oxidized + NADPH → 2 Flavodoxin reduced + H+ + NADP+ in the cytosol. Flavodoxin reductase (NADPH), encoded by (WP_026860938.1 and WP_026861317.1) or (WP_026861317.1 and WP_026861799.1).

Galactose metabolism
- H2O + Tryptophanyl-beta-D-glucuronide → D-Glucuronate + H+ + L-Tryptophan in the cytosol. Beta-glucuronidase (tryptophanyl), no gene assigned.
- L-Tryptophan + UDP-D-glucuronate ⇌ UDP + Tryptophanyl-beta-D-glucuronide in the cytosol. Glucuronosyltransferase (tryptophanyl), no gene assigned.

Carbohydrates and related molecules
- 2 Glyoxylate + H+ → CO2 + 2 Hydroxy 3 oxopropanoate in the cytosol. Glyoxalate carboligase (EC 4.1.1.47), no gene assigned.
- (R)-Glycerate + NAD+ ⇌ H+ + NADH + 2 Hydroxy 3 oxopropanoate in the cytosol. 2 hydroxy 3 oxopropionate reductase  NAD (EC 1.1.1, 1.1.1.60), encoded by WP_026862299.1.

Glycerolipid metabolism
- D-Glyceraldehyde + H2O + NAD+ → (R)-Glycerate + 2 H+ + NADH in the cytosol. D-Glyceraldehyde dehydrogenase (EC 1.2.1.3), encoded by WP_026860473.1.

Calvin cycle/Pentose phosphate pathway
- (R)-S-Lactoylglutathione ⇌ Reduced glutathione + Methylglyoxal in the cytosol. Glyoxalase I; Ni-dependent (EC 4.4.1.5), encoded by WP_026861988.1.

Glutathione metabolism
- 2 Reduced glutathione + Hydrogen peroxide → Oxidized glutathione + 2 H2O in the cytosol. Glutathione peridoxase (EC 1.11.1.9), encoded by WP_034728206.1.
- Reduced glutathione + H2O → Cys-Gly + L-Glutamate in the cytosol. Glutathione hydralase (periplasmic) (EC 3.4.19, 3.4.19.13), no gene assigned.

Butanoate metabolism
- CO2 + H2O ⇌ H+ + Bicarbonate in the cytosol. HCO3 equilibration reaction (EC 4.2.1.1), encoded by WP_026862002.1 (can also be spontaneous).

Terpenoid backbone biosynthesis
- Hydroxymethylglutaryl CoA → Acetoacetate + Acetyl-CoA in the cytosol. Hydroxymethylglutaryl-CoA lyase (EC 4.1.3.4), encoded by WP_026862035.1.

Channel-type facilitator
- Potassium [cytosol] + H+ [extracellular space] → H+ [cytosol] + Potassium [extracellular space]. Potassium transport out via proton antiport, encoded by WP_026861020.1 or WP_026861022.1 or WP_026861024.1 or WP_026861025.1.

Nucleotide Metabolism
- H+ + H2O + 5-Methylcytosine ⇌ Ammonium + Thymine in the cytosol. 5-Methylcytosine aminohydrolase (EC 3.5.4.1), encoded by WP_026860910.1.

Polyprenyl Metabolism
- 2-C-methyl-D-erythritol 2,4-cyclodiphosphate + H+ → 1-hydroxy-2-methyl-2-(E)-butenyl 4-diphosphate + H2O in the cytosol. 2C-methyl-D-erythritol 2,4 cyclodiphosphate dehydratase, encoded by WP_026861568.1.

Other
- H+ + Ammonia ⇌ Ammonium in the cytosol. Ammomnium proton dissociation, spontaneous (no gene).

Biomass and maintenance functions
- ATP + H2O → ADP + H+ + Phosphate in the cytosol. Nucleoside-triphosphatase (ATP) (EC 3.6.4.9), encoded by WP_026860728.1 or WP_026861842.1 or WP_026861855.1.
- ATP + H2O → ADP + H+ + Phosphate in the cytosol. ATP maintenance requirement (EC 3.6.1.15, 3.6.1.3, 3.6.1.5), spontaneous (no gene).

Nitrite metabolism
- Nitrate + Reduced thioredoxin → H2O + Nitrite + Oxidized thioredoxin in the cytosol. NTRARz, encoded by WP_026861961.1.

Gluconeogenesis
- H+ + Pyruvate + Lipoamide → CO2 + S-Acetyldihydrolipoamide in the cytosol. Pyruvate dehydrogenase (lipoamide) (EC 1.2.4.1), encoded by WP_026861495.1.
- CoA + S-Acetyldihydrolipoamide ⇌ Acetyl-CoA + Dihydrolipoamide in the cytosol. Pyruvate dehydrogenase (dihydrolipoamide) reversible (EC 2.3.1.12), encoded by WP_026860335.1.

Homogentisate Pathway
- O2 + L-Phenylalanine + Tetrahydrobiopterin → H2O + L-Tyrosine + 6,7-Dihydrobiopterin in the cytosol. L-Phenylalanine,tetrahydrobiopterin:oxygen oxidoreductase (4-hydroxylating) Phenylalanine, tyrosine and tryptophan biosynthesis EC:1.14.16.1, encoded by WP_026862133.1.

Respiration
- ATP + Diphosphate → ADP + Inorganic triphosphate in the cytosol. Polyphosphate kinase, encoded by WP_026861241.1.
- ATP + Phosphate → ADP + Diphosphate in the cytosol. Polyphosphate kinase, encoded by WP_026861241.1.

Vitamin B6 metabolism
- O2 + Pyridoxine → Hydrogen peroxide + Pyridoxal in the cytosol. Pyridoxine oxidase (EC 1.4.3.5), encoded by WP_026861084.1 or WP_026861390.1.

Pyridoxine Metabolism
- 2 Hydrogen peroxide + Pyridoxamine → 2 H2O + Ammonium + 0.5 O2 + Pyridoxal in the cytosol. Pyridoxal oxidase (EC 1.4.3.5), encoded by WP_026861084.1.

Oxidoreduction of electron transfer metabolites
- H+ + NADPH + Succinyl-CoA ⇌ CoA + NADP+ + Succinic semialdehyde in the cytosol. Succinyl-coA reductase (NADPH) (EC 1.2.1.76), encoded by WP_026860472.1.

Phosphate and sulfur
- 4 H+ + 3 NADPH + Sulfite → 3 H2O + Hydrogen sulfide + 3 NADP+ in the cytosol. Sulfite reductase  NADPH2 (EC 1.8.1.2), encoded by WP_026861156.1.

Sulfur metabolism
- 3 Menaquinol 8 [cytosol] + 2 H+ [periplasm] + Sulfite [periplasm] → 3 Menaquinone 8 [cytosol] + 3 H2O [periplasm] + Hydrogen sulfide [periplasm]. Sulfite reductase (menaquinol) periplasmic, no gene assigned.

Cofactor and Prosthetic Group Metabolism
- Hydrogen peroxide + Reduced thioredoxin → 2 H2O + Oxidized thioredoxin in the cytosol. Hydrogen peroxide reductase (thioredoxin) (EC 1.11.1.16), encoded by (WP_026860671.1 and WP_026860951.1) or (WP_026860951.1 and WP_034727787.1).

Nucleotide interconversion
- DUMP + Reduced FMN + 5,10-Methylenetetrahydrofolate → DTMP + FMN + 5,6,7,8-Tetrahydrofolate in the cytosol. TMDSf (EC 2.1.1.45), no gene assigned.

Tryptophan metabolism
- 2-Oxoglutarate + L-Tryptophan ⇌ L-Glutamate + Indolepyruvate in the cytosol. Tryptophan transaminase (EC 2.6.1.27), encoded by WP_026860428.1.